Pathway: Cationic antimicrobial peptide (CAMP) resistance - Lichenihabitans sp. PAMC28606
KEGG pathway liz01503
Organism: Lichenihabitans sp. PAMC28606 (Prokaryotes > Bacteria > Alphaproteobacteria > Lichenihabitans)
The steps and any description are KEGG's general ones. This genome's genes are matched to them by orthology.
Class: Human Diseases > Drug resistance: antimicrobial

Interactions and regulation (reference wiring, genes placed by orthology)
  LGH83_10175 [acrA] binds LGH83_10170 [acrB].
  The complex of LGH83_10175 [acrA] + LGH83_10170 [acrB] binds LGH83_04355 [tolC].
  lpxA activates KDO2-lipid A.

Genes
  LGH83_04245: N-acetylmuramoyl-L-alanine amidase [K01448; EC 3.5.1.28]
  LGH83_12650: DegQ family serine endoprotease [K04771; EC 3.4.21.107]
  LGH83_01220: Do family serine endopeptidase [K04771; EC 3.4.21.107]
  LGH83_10175: efflux RND transporter periplasmic adaptor subunit [K03585]
  LGH83_10170: multidrug efflux RND transporter permease subunit [K18138]
  LGH83_04355: TolC family outer membrane protein [K12340]
  lpxA (LGH83_04115): acyl-ACP--UDP-N-acetylglucosamine O-acyltransferase [K00677; EC 2.3.1.129]
